# Quorum sensing - Flavobacterium cupriresistens
KEGG pathway fcg02024
Organism: Flavobacterium cupriresistens (Prokaryotes > Bacteria > Bacteroidota > Flavobacterium)
Projected from a reference pathway through KEGG orthologs, so not all of it need apply to this organism.
Class: Cellular Processes > Cellular community - prokaryotes

Quorum sensing (QS) is a regulatory system that allows bacteria to share information about cell density and adjust gene expression accordingly. All QS bacteria produce and release chemical signal molecules called autoinducers (AIs) that increase in concentration as a function of cell density. The most commonly studied AIs belong to one of the following three categories: acylated homoserine lactones, also referred to as AI-1, used by Gram-negative bacteria; peptide signals, used by Gram-positive bacteria; and AI-2, used by both Gram-negative and Gram-positive bacteria. QS can be divided into at least 4 steps: production of AIs by the bacterial cell; release of AIs, either actively or passively, into the surrounding environment; recognition of AIs by specific receptors; and leading to changes in gene regulation once they exceed a threshold concentration. The processes controlled by QS include virulence, competence, conjugation, antibiotic production, motility, sporulation, and biofilm formation.

[Genes]
* LNP23_21985: anthranilate synthase component I family protein [K01657; EC 4.1.3.27]
* LNP23_21995: aminodeoxychorismate/anthranilate synthase component II [K01658; EC 4.1.3.27]
* LNP23_11750: PhzF family phenazine biosynthesis protein [K06998; EC 5.3.3.17]
* LNP23_17630: response regulator transcription factor [K20264]
* LNP23_20490: long-chain fatty acid--CoA ligase [K01897; EC 6.2.1.3]
* ribD (LNP23_22815): (GenBank) bifunctional diaminohydroxyphosphoribosylaminopyrimidine deaminase/5-amino-6-(5-phosphoribosylamino)uracil reductase RibD [K11752; EC 3.5.4.26, 1.1.1.193]
* LNP23_04230: efflux transporter outer membrane subunit [K18139]
* LNP23_15815: efflux transporter outer membrane subunit [K18139]
* LNP23_18315: TolC family protein [K18139]
* LNP23_21865: TolC family protein [K18139]
* LNP23_06000: peptidase domain-containing ABC transporter [K20344]
* LNP23_05995: HlyD family secretion protein [K20345]
* yidC (LNP23_12515): (GenBank) membrane protein insertase YidC [K03217]
* secDF (LNP23_11795): (GenBank) protein translocase subunit SecDF [K12257]
* secE (LNP23_09885): (GenBank) preprotein translocase subunit SecE [K03073]
* secG (LNP23_09055): (GenBank) preprotein translocase subunit SecG [K03075]
* secY (LNP23_01865): (GenBank) preprotein translocase subunit SecY [K03076]
* yajC (LNP23_11495): (GenBank) preprotein translocase subunit YajC [K03210]
* secA (LNP23_22550): (GenBank) preprotein translocase subunit SecA [K03070; EC 7.4.2.8]
* ftsY (LNP23_22400): (GenBank) signal recognition particle-docking protein FtsY [K03110]
* ffh (LNP23_01215): (GenBank) signal recognition particle protein [K03106; EC 3.6.5.4]
* LNP23_17440: hypothetical protein [K01114; EC 3.1.4.3]
* LNP23_06005: lantibiotic dehydratase [K20483; EC 3.13.2.4]
